Chromatin organisation > DNA methylation > RNA-independent DNA methylation > ASI1-AIPP1-EDM2 chromatin silencing regulator complex
Solanum lycopersicum, MapMan bin assignment (MapMan store resource 539)

Identifier: 12.5.2.5
Parent bin: Chromatin organisation > DNA methylation > RNA-independent DNA methylation
Child terms with annotated genes: Chromatin organisation > DNA methylation > RNA-independent DNA methylation > ASI1-AIPP1-EDM2 chromatin silencing regulator complex > component ASI1/IBM2 (2); Chromatin organisation > DNA methylation > RNA-independent DNA methylation > ASI1-AIPP1-EDM2 chromatin silencing regulator complex > component AIPP1/EDM3 (4); Chromatin organisation > DNA methylation > RNA-independent DNA methylation > ASI1-AIPP1-EDM2 chromatin silencing regulator complex > component EDM2 (2)

Chromatin organisation > DNA methylation > RNA-independent DNA methylation > ASI1-AIPP1-EDM2 chromatin silencing regulator complex > component ASI1/IBM2 (2):
LOC101268537, Solyc02g069810

Chromatin organisation > DNA methylation > RNA-independent DNA methylation > ASI1-AIPP1-EDM2 chromatin silencing regulator complex > component AIPP1/EDM3 (4):
- Solyc04g040053
- Solyc04g040010
- Solyc04g040020
- LOC101249221 (ASI1-immunoprecipitated protein 1)

Chromatin organisation > DNA methylation > RNA-independent DNA methylation > ASI1-AIPP1-EDM2 chromatin silencing regulator complex > component EDM2 (2):
Solyc10g051140, LOC101249403
